EMBL GEMs Streptomyces varsoviensis NRRL ISP 5346: Glycolysis
Organism: Streptomyces varsoviensis NRRL ISP 5346
3 reactions and 2 genes.
The model file names no subsystems; reactions are grouped by the subsystem or pathway that their identifiers have in BiGG, VMH, KEGG or MetaCyc, so a group may be only a fragment of its pathway.

1. Dehydrogluconokinase (2DHGLCK), EC 2.7.1.13
   ATP + 2 H+ + 2-Dehydro-D-gluconate -> ADP + 6-Phospho-2-dehydro-D-gluconate  (cytosol)
   Genes: WP_048832256.1

2. Phosphogluconate 2 dehydrogenase (PGLCNDH), EC 1.1.1.43
   NADPH + 6-Phospho-2-dehydro-D-gluconate <-> 6-Phospho-D-gluconate + 2 H+ + NADP+  (cytosol)
   Genes: WP_030874059.1

3. GADktpp, EC 1.1.99.3
   FAD [cytosol] + D-Gluconate [periplasm] <-> FADH2 [cytosol] + 2-Dehydro-D-gluconate [periplasm]